Organism: Arabidopsis thaliana
Source: MapMan bin assignment (Mercator4 X4, Ensembl Plants 39)

U11 small nuclear ribonucleoprotein particle (3):
- AT2G46200 (U11/U12 small nuclear ribonucleoprotein)
- AT2G43370 (RNA-binding (RRM/RBD/RNP motifs) family protein)
- AT3G04160 (U11/U12 small nuclear ribonucleoprotein)

Small nuclear ribonucleoprotein particle (4):
- AT5G26749 (C2H2 and C2HC zinc fingers superfamily protein)
- U11/U12-31K (RNA recognition motif and CCHC-type zinc finger domains containing protein)
- AT3G07860 (Ubiquitin-like superfamily protein)
- AT1G09230 (RNA-binding (RRM/RBD/RNP motifs) family protein)

MapMan bin: RNA processing > RNA splicing > U12-type-intron-specific minor spliceosome
Identifier: 16.4.4
Parent bin: RNA processing > RNA splicing
Child terms with annotated genes: RNA processing > RNA splicing > U12-type-intron-specific minor spliceosome > U11 small nuclear ribonucleoprotein particle (snRNP) (3); RNA processing > RNA splicing > U12-type-intron-specific minor spliceosome > U11/U12 small nuclear ribonucleoprotein particle (snRNP) (4)
